Nucleotide excision repair - Dermochelys coriacea (leatherback sea turtle)
KEGG pathway dcc03420
Organism: Dermochelys coriacea (leatherback sea turtle) (Eukaryotes > Animals > Reptiles > Testudines)
The steps and any description are KEGG's general ones. This genome's genes are matched to them by orthology.
Class: Genetic Information Processing > Replication and repair

## Genes
- CDK7 (119855476): cyclin-dependent kinase 7 isoform X1 [K02202; EC 2.7.11.22, 2.7.11.23]
- POLE (119843787): DNA polymerase epsilon catalytic subunit A isoform X1 [K02324; EC 2.7.7.7]
- POLE2 (119857653): DNA polymerase epsilon subunit 2 isoform X1 [K02325; EC 2.7.7.7]
- POLE3 (119844402): DNA polymerase epsilon subunit 3 isoform X1 [K02326; EC 2.7.7.7]
- POLD1 (119847029): LOW QUALITY PROTEIN: DNA polymerase delta catalytic subunit [K02327; EC 2.7.7.7]
- POLD2 (119848636): DNA polymerase delta subunit 2 [K02328]
- POLR2A (119849355): DNA-directed RNA polymerase II subunit RPB1 isoform X1 [K03006; EC 2.7.7.6]
- 119847414: DNA-directed RNA polymerases I, II, and III subunit RPABC5 [K03007]
- POLR2L (119857231): DNA-directed RNA polymerases I, II, and III subunit RPABC5 [K03007]
- POLR2J (119844727): DNA-directed RNA polymerase II subunit RPB11 [K03008]
- POLR2K (119851119): DNA-directed RNA polymerases I, II, and III subunit RPABC4 [K03009]
- POLR2B (119854649): DNA-directed RNA polymerase II subunit RPB2 [K03010; EC 2.7.7.6]
- POLR2C (119841113): DNA-directed RNA polymerase II subunit RPB3 [K03011]
- POLR2D (119861168): DNA-directed RNA polymerase II subunit RPB4 [K03012]
- POLR2E (119848362): DNA-directed RNA polymerases I, II, and III subunit RPABC1 [K03013]
- POLR2F (119856187): DNA-directed RNA polymerases I, II, and III subunit RPABC2 [K03014]
- POLR2G (119859374): DNA-directed RNA polymerase II subunit RPB7 [K03015]
- POLR2H (119861704): DNA-directed RNA polymerases I, II, and III subunit RPABC3 [K03016]
- POLR2I (119847299): DNA-directed RNA polymerase II subunit RPB9 [K03017]
- GTF2H1 (119857811): transcription initiation factor TFIIH subunit 1 [K03141]
- GTF2H2 (119855375): transcription initiation factor TFIIH subunit 2 [K03142]
- 119856036: transcription initiation factor TFIIH subunit 2 [K03142]
- GTF2H3 (119843557): transcription initiation factor TFIIH subunit 3 [K03143]
- GTF2H4 (119842721): transcription initiation factor TFIIH subunit 4 [K03144]
- POLD3 (119847333): DNA polymerase delta subunit 3 [K03504]
- POLD4 (119857558): DNA polymerase delta subunit 4 [K03505]
- POLE4 (122457505): DNA polymerase epsilon subunit 4 [K03506; EC 2.7.7.7]
- RBX1 (119847713): E3 ubiquitin-protein ligase RBX1 [K03868; EC 2.3.2.32]
- PCNA (119848805): proliferating cell nuclear antigen [K04802]
- CCNH (119855925): cyclin H [K06634]
- RPA1 (119844858): replication protein A 70 kDa DNA-binding subunit [K07466]
- DDB2 (119857834): DNA damage-binding protein 2 isoform X4 [K10140]
- ERCC8 (119855917): DNA excision repair protein ERCC-8 isoform X1 [K10570]
- CUL4A (119855580): cullin-4A isoform X1 [K10609]
- CUL4B (119861255): cullin-4B [K10609]
- DDB1 (119856706): LOW QUALITY PROTEIN: DNA damage-binding protein 1 [K10610]
- RPA3 (119850977): replication factor A3 [K10740]
- LIG1 (119846871): DNA ligase 1 isoform X1 [K10747; EC 6.5.1.1, 6.5.1.6, 6.5.1.7]
- RFC1 (119855086): replication factor C subunit 1 [K10754]
- RFC2 (119844711): replication factor C subunit 2 [K10755]
- RFC4 (119861483): replication factor C subunit 4 isoform X1 [K10755]
- RFC5 (119843690): replication factor C subunit 5 isoform X1 [K10756]
- RFC3 (119845785): replication factor C subunit 3 [K10756]
- XPC (119858692): xeroderma pigmentosum group C-complementing protein [K10838]
- RAD23A (119845940): UV excision repair protein RAD23 [K10839]
- RAD23B (119855543): UV excision repair protein RAD23 [K10839]
- 119854426: caltractin isoform X1 [K10840]
- CETN2 (119861411): centrin-2 isoform X1 [K10840]
- 119861858: caltractin-like isoform X1 [K10840]
- ERCC6 (119858644): DNA excision repair protein ERCC-6 isoform X1 [K10841]
- MNAT1 (119857503): CDK-activating kinase assembly factor MAT1 [K10842]
- ERCC3 (119863599): general transcription and DNA repair factor IIH helicase subunit XPB isoform X1 [K10843; EC 5.6.2.4]
- ERCC2 (119847480): general transcription and DNA repair factor IIH helicase subunit XPD isoform X1 [K10844; EC 5.6.2.3]
- GTF2H5 (119854033): TFIIH basal transcription factor complex TTD-A subunit [K10845]
- ERCC5 (119853112): DNA excision repair protein ERCC-5 [K10846]
- XPA (119856057): DNA-repair protein complementing XP-A cells [K10847]
- ERCC4 (119862728): DNA excision repair protein ERCC-4 [K10848; EC 3.1.-.-]
- ERCC1 (119847126): DNA excision repair protein ERCC-1 [K10849]
- UVSSA (119854805): UV-stimulated scaffold protein A [K23720]
